Organism: Zea mays CML69
Source: MaizeGDB_E2P2_CML69 E2P2 pathway table (computationally predicted pathway/genome database)

Reactions in order:
1. 5,6,7,8-tetrahydrobiopterin + L-tyrosine + dioxygen => L-dopa + 4a-hydroxy-L-erythro-5,6,7,8-tetrahydrobiopterin (EC 1.14.16.2)
   no enzyme is linked to this step in the database
2. L-dopa + 2-oxoglutarate <=> 3-(3,4-dihydroxyphenyl)pyruvate + L-glutamate (EC 2.6.1.49)
   no enzyme is linked to this step in the database
3. 3-(3,4-dihydroxyphenyl)pyruvate + NAD(P)H + H+ => (R)-3-(3,4-dihydroxyphenyl)lactate + NAD(P)+ (EC 1.1.1.237)
   enzyme: hydroxyphenylpyruvate reductase, encoded by Zm00020ab028060, Zm00020ab343970
4. (R)-3-(3,4-dihydroxyphenyl)lactate + (E)-caffeoyl-CoA => rosmarinate + coenzyme A (EC 2.3.1.140)
   no enzyme is linked to this step in the database

Genes (2): Zm00020ab028060, Zm00020ab343970

Pathway name: rosmarinic acid biosynthesis II

Identifier: PWY-5049
Pathway class: Rosmarinate Biosynthesis
Evidence in the reference record: computational

Summary (from the reference record of this pathway):
General background: Rosmarinic acid (RA) is an ester of caffeic acid and 3,4-dihydrophenyllactic acid and is widely spread in species of the Lamiaceae and Boraginaceae [PMID 12482446] but also occurs in lower plants such as ferns and hornworts [PMID 12721853]. RA biosynthesis has been first investigated in Mentha arvense and Mentha piperita [PMID 5484678] confirming the involvement of two parallel pathways for the making of rosmarinic acid. The metabolic origin for the formation of the two crucial compounds coumaroyl-CoA and 4-hydroxyphenyllactate was identified as L-phenylalanine and L-tyrosine, respectively. Further research led to the clarification of the biosynthetic route in Coleus blumei (syn. Solenostemon scutellarioides) [PMID 12482446]. About the pathway: The most experimental support for the RA biosynthesis has been obtained from species of the Lamiaceae family (Coleus blumei, Anchusa officinalis) elucidating the detailed enzymatic steps resulting in the formation of RA (rosmarinic acid biosynthesis I). However, several enzymes of this pathway possess the ability to convert different substrates with comparable efficiency indicating that the production of rosmarinic acid may also be accomplished via a pathway variant (this pathway). Two crucial steps in the RA biosynthetic route comprise the reduction of 4-hydroxyphenylpyruvate to 4-hydroxyphenyllactate (hydroxyphenylpyruvate reductase - [PMID 15284489]) and the subsequent connection of this RA intermediate with coumaroyl-CoA in a transesterification reaction catalyzed by rosmarinic acid synthase. In addition to their usual monohydroxylated substrates both enzymes convert readily the corresponding dihydroxylated substrates to 3,4-dihydroxyphenyllactic acid (DHPL) [PMID 15284489]and rosmarinic acid, respectively. The enzyme catalyzing the entry step into this potential pathway is tyrosine hydroxylase (EC 1.14.16.2) and has been purified from Portulaca grandiflora. The formation of L-3,4-dihydroxyphenylalanine (DOPA) can also be accomplished by the action of polyphenol oxidases (EC 1.10.3.1) (e.g. [PMID 7948897]). The following reaction (transamination to 3,4-dihydroxypyruvate) has been found to be occurring in animals and bacteria but remains to be validated for plants. It is not known precisely at what stage in the rosmarinic acid biosynthesis the two hydroxygroups in the 3- and 3'-position of the phenolic rings are introduced. At present the depicted pathway can not be ruled out but it is more likely that the major biogenesis of RA proceeds via the pathway described in rosmarinic acid biosynthesis I.
